# Toll-like receptor signaling pathway - Lachancea thermotolerans
KEGG pathway lth04620
Organism: Lachancea thermotolerans (Eukaryotes > Fungi > Ascomycetes > Saccharomycetes)
Derived from the reference map by orthology, which does not show that the pathway is active here.
Class: Organismal Systems > Immune system

## Genes
- KLTH0G17512g: mitogen-activated serine/threonine-protein kinase KSS1 [K04371; EC 2.7.11.24]
- KLTH0H08316g: mitogen-activated serine/threonine-protein kinase FUS3 [K04371; EC 2.7.11.24]
- KLTH0G12738g: mitogen-activated protein kinase HOG1 [K04441; EC 2.7.11.24]
